Organism: Zostera marina
Source: MapMan bin assignment (PLAZA 5.0)

Genes assigned to this bin (1):
- Zosma02g15730

MapMan bin: Protein biosynthesis > ribosome biogenesis > small ribosomal subunit (SSU) > SSU proteome > component RPS13
Identifier: 17.1.3.1.14
Parent bin: Protein biosynthesis > ribosome biogenesis > small ribosomal subunit (SSU) > SSU proteome
